Pyruvate metabolism - Marinilactibacillus sp. 15R
KEGG pathway marr00620
Organism: Marinilactibacillus sp. 15R (Prokaryotes > Bacteria > Bacilli > Marinilactibacillus)
Projected from a reference pathway through KEGG orthologs, so not all of it need apply to this organism.
Class: Metabolism > Carbohydrate metabolism

Pyruvate oxidation, pyruvate => acetyl-CoA (module M00307, complete in this genome)
1) Pyruvate + Thiamin diphosphate => 2-(alpha-Hydroxyethyl)thiamine diphosphate. Pyruvate + Thiamin diphosphate <=> 2-(alpha-Hydroxyethyl)thiamine diphosphate + CO2 (R00014, EC 1.2.4.1). Catalysed by pyruvate dehydrogenase E1 component subunit alpha: BKP56_08100; pyruvate dehydrogenase E1 component subunit beta: BKP56_08105.
2) 2-(alpha-Hydroxyethyl)thiamine diphosphate + Enzyme N6-(lipoyl)lysine <=> [Dihydrolipoyllysine-residue acetyltransferase] S-acetyldihydrolipoyllysine + Thiamin diphosphate (R03270, EC 1.2.4.1). Catalysed by pyruvate dehydrogenase E1 component subunit alpha: BKP56_08100; pyruvate dehydrogenase E1 component subunit beta: BKP56_08105.
3) [Dihydrolipoyllysine-residue acetyltransferase] S-acetyldihydrolipoyllysine <=> Acetyl-CoA + Enzyme N6-(dihydrolipoyl)lysine. Acetyl-CoA + Enzyme N6-(dihydrolipoyl)lysine <=> CoA + [Dihydrolipoyllysine-residue acetyltransferase] S-acetyldihydrolipoyllysine (R02569, EC 2.3.1.12). Catalysed by pyruvate dehydrogenase E2 component (dihydrolipoyllysine-residue acetyltransferase): BKP56_08110.
  Alternative to steps 1-3: Pyruvate => Acetyl-CoA. Pyruvate + CoA + NAD+ <=> Acetyl-CoA + CO2 + NADH + H+ (R00209, EC 1.2.1.104). Catalysed by pyruvate dehydrogenase E1 component subunit alpha: BKP56_08100; pyruvate dehydrogenase E1 component subunit beta: BKP56_08105; dihydrolipoyl dehydrogenase: BKP56_03345, BKP56_08115; pyruvate dehydrogenase E2 component (dihydrolipoyllysine-residue acetyltransferase): BKP56_08110.
4) Enzyme N6-(dihydrolipoyl)lysine <=> Enzyme N6-(lipoyl)lysine. Enzyme N6-(dihydrolipoyl)lysine + NAD+ <=> Enzyme N6-(lipoyl)lysine + NADH + H+ (R07618, EC 1.8.1.4). Catalysed by dihydrolipoyl dehydrogenase: BKP56_03345, BKP56_08115.

Phosphate acetyltransferase-acetate kinase pathway, acetyl-CoA => acetate (module M00579, complete in this genome)
1) Acetyl-CoA <=> Acetyl phosphate. Acetyl-CoA + Orthophosphate <=> CoA + Acetyl phosphate (R00230, EC 2.3.1.8). Catalysed by phosphate acetyltransferase: BKP56_00945.
2) Acetyl phosphate <=> Acetate. ATP + Acetate <=> ADP + Acetyl phosphate (R00315, EC 2.7.2.1). Catalysed by acetate kinase: BKP56_07955.

Further reactions
  Phosphoenolpyruvate => Pyruvate. ATP + Pyruvate <=> ADP + Phosphoenolpyruvate (R00200, EC 2.7.1.40). Catalysed by pyruvate kinase: BKP56_08480.
  Pyruvate => Acetyl phosphate. Pyruvate + Orthophosphate + Oxygen <=> Acetyl phosphate + Hydrogen peroxide + CO2 (R00207, EC 1.2.3.3). Catalysed by pyruvate oxidase: BKP56_00195, BKP56_01490.
  Acetyl phosphate => Acetate. Acetyl phosphate + H2O <=> Acetate + Orthophosphate (R00317, EC 3.6.1.7). Catalysed by acylphosphatase: BKP56_12060.
  Acetyl-CoA + Formate <=> Pyruvate. Acetyl-CoA + Formate <=> CoA + Pyruvate (R00212, EC 2.3.1.54). Catalysed by formate C-acetyltransferase: BKP56_09615.
  Acetyl-CoA => Acetoacetyl-CoA. 2 Acetyl-CoA <=> CoA + Acetoacetyl-CoA (R00238, EC 2.3.1.9). Catalysed by acetyl-CoA C-acetyltransferase: BKP56_03625.
  (S)-Malate <=> Pyruvate. (S)-Malate + NAD+ <=> Pyruvate + CO2 + NADH + H+ (R00214, EC 1.1.1.38). Catalysed by malate dehydrogenase (oxaloacetate-decarboxylating): BKP56_08585.
  Pyruvate => Oxaloacetate. ATP + Pyruvate + HCO3- <=> ADP + Orthophosphate + Oxaloacetate (R00344, EC 6.4.1.1). Catalysed by pyruvate carboxylase: BKP56_00710.
  Acetyl-CoA => Malonyl-CoA. ATP + Acetyl-CoA + HCO3- <=> ADP + Orthophosphate + Malonyl-CoA (R00742, EC 6.4.1.2). Catalysed by acetyl-CoA carboxylase, biotin carboxylase subunit: BKP56_08685; acetyl-CoA carboxylase carboxyl transferase subunit alpha: BKP56_08695; acetyl-CoA carboxylase carboxyl transferase subunit beta: BKP56_08690; acetyl-CoA carboxylase biotin carboxyl carrier protein: BKP56_08675.
  Acetyl-CoA <=> Acetate. Acetyl-CoA + Propanoate <=> Acetate + Propanoyl-CoA (R00928, EC 2.8.3.1). Catalysed by propionate CoA-transferase: BKP56_05405.
  (R)-Lactate <=> Pyruvate. (R)-Lactate + NAD+ <=> Pyruvate + NADH + H+ (R00704, EC 1.1.1.28). Catalysed by D-lactate dehydrogenase: BKP56_04350.
  Phosphoenolpyruvate => Pyruvate. Nucleoside triphosphate + Pyruvate <=> NDP + Phosphoenolpyruvate (R02320, EC 2.7.1.40). Catalysed by pyruvate kinase: BKP56_08480.
  Oxaloacetate => Pyruvate. Oxaloacetate + 2 Sodium cation <=> Pyruvate + CO2 + 2 Sodium cation (R12212, EC 7.2.4.2). Catalysed by oxaloacetate decarboxylase (Na+ extruding) subunit alpha: BKP56_01570; carboxybiotin decarboxylase: BKP56_01555.
  (S)-Malate <=> Fumarate. (S)-Malate <=> Fumarate + H2O (R01082, EC 4.2.1.2). Catalysed by fumarate hydratase, class II: BKP56_01890.
  (S)-Lactate <=> Pyruvate. (S)-Lactate + NAD+ <=> Pyruvate + NADH + H+ (R00703, EC 1.1.1.27). Catalysed by L-lactate dehydrogenase: BKP56_00650, BKP56_03660.
  Acetaldehyde <=> Acetyl-CoA. Acetaldehyde + CoA + NAD+ <=> Acetyl-CoA + NADH + H+ (R00228, EC 1.2.1.10). Catalysed by acetaldehyde dehydrogenase / alcohol dehydrogenase: BKP56_09610.
  Acetaldehyde <=> Acetate. Acetaldehyde + NAD+ + H2O <=> Acetate + NADH + H+ (R00710, EC 1.2.1.3). Catalysed by aldehyde dehydrogenase (NAD+): BKP56_01095, BKP56_03800.
  Ethanol <=> Acetaldehyde. Ethanol + NAD+ <=> Acetaldehyde + NADH + H+ (R00754, EC 1.1.1.1). Catalysed by S-(hydroxymethyl)glutathione dehydrogenase / alcohol dehydrogenase: BKP56_09830; acetaldehyde dehydrogenase / alcohol dehydrogenase: BKP56_09610.
  (R)-S-Lactoylglutathione => (R)-Lactate. (R)-S-Lactoylglutathione + H2O <=> Glutathione + (R)-Lactate (R01736, EC 3.1.2.6). Catalysed by hydroxyacylglutathione hydrolase: BKP56_02665, BKP56_05120.
  (R)-S-Lactoylglutathione <=> Methylglyoxal. (R)-S-Lactoylglutathione <=> Glutathione + Methylglyoxal (R02530, EC 4.4.1.5). Catalysed by lactoylglutathione lyase: BKP56_01585, BKP56_05990.

Modules complete in this genome
  Phosphate acetyltransferase-acetate kinase pathway, acetyl-CoA => acetate (M00579)
  Pyruvate oxidation, pyruvate => acetyl-CoA (M00307)
